# Porphyrin metabolism - Neisseria cinerea
KEGG pathway ncz00860
Organism: Neisseria cinerea (Prokaryotes > Bacteria > Betaproteobacteria > Neisseria)
Derived from the reference map by orthology, which does not show that the pathway is active here.
Class: Metabolism > Metabolism of cofactors and vitamins

Heme biosynthesis, plants and bacteria, glutamate => heme (module M00121, complete in this genome):
1) L-Glutamate => L-Glutamyl-tRNA(Glu). tRNA(Glu) + L-Glutamate + ATP <=> L-Glutamyl-tRNA(Glu) + Diphosphate + AMP (R05578, EC 6.1.1.17). Catalysed by glutamyl-tRNA synthetase: gltX (NCTC10294_01564).
2) L-Glutamyl-tRNA(Glu) => (S)-4-Amino-5-oxopentanoate. L-Glutamyl-tRNA(Glu) + NADPH + H+ <=> (S)-4-Amino-5-oxopentanoate + tRNA(Glu) + NADP+ (R04109, EC 1.2.1.70). Catalysed by glutamyl-tRNA reductase: hemA (NCTC10294_00233).
3) (S)-4-Amino-5-oxopentanoate => 5-Aminolevulinate. 5-Aminolevulinate <=> (S)-4-Amino-5-oxopentanoate (R02272, EC 5.4.3.8). Catalysed by glutamate-1-semialdehyde 2,1-aminomutase: hemL (NCTC10294_01324).
4) 5-Aminolevulinate => Porphobilinogen. 2 5-Aminolevulinate <=> Porphobilinogen + 2 H2O (R00036, EC 4.2.1.24). Catalysed by porphobilinogen synthase: hemB (NCTC10294_00447).
5) Porphobilinogen => Hydroxymethylbilane. 4 Porphobilinogen + H2O <=> Hydroxymethylbilane + 4 Ammonia (R00084, EC 2.5.1.61). Catalysed by hydroxymethylbilane synthase: hemC (NCTC10294_00189).
6) Hydroxymethylbilane => Uroporphyrinogen III. Hydroxymethylbilane <=> Uroporphyrinogen III + H2O (R03165, EC 4.2.1.75). Catalysed by uroporphyrinogen-III synthase: NCTC10294_00423.
7) Uroporphyrinogen III => Coproporphyrinogen III. Uroporphyrinogen III <=> Coproporphyrinogen III + 4 CO2 (R03197, EC 4.1.1.37). Catalysed by uroporphyrinogen decarboxylase: hemE (NCTC10294_00426).
8) Coproporphyrinogen III => Protoporphyrinogen IX. Coproporphyrinogen III + 2 S-Adenosyl-L-methionine <=> Protoporphyrinogen IX + 2 CO2 + 2 L-Methionine + 2 5'-Deoxyadenosine (R06895, EC 1.3.98.3). Catalysed by oxygen-independent coproporphyrinogen III oxidase: hemN_1 (NCTC10294_00092).
9) Protoporphyrinogen IX => Protoporphyrin. Protoporphyrinogen IX + 3 Acceptor <=> Protoporphyrin + 3 Reduced acceptor (R12605, EC 1.3.99.-). Catalysed by protoporphyrinogen IX oxidase: NCTC10294_01330.
10) Protoporphyrin => Heme. Protoporphyrin + Fe2+ <=> Heme + 2 H+ (R00310, EC 4.98.1.1). Catalysed by protoporphyrin/coproporphyrin ferrochelatase: hemH (NCTC10294_00359).

Further reactions:
- Uroporphyrinogen III => Precorrin 2. 2 S-Adenosyl-L-methionine + Uroporphyrinogen III <=> 2 S-Adenosyl-L-homocysteine + Precorrin 2 (R03194, EC 2.1.1.107). Catalysed by uroporphyrin-III C-methyltransferase: hemX (NCTC10294_00424).
- Coproporphyrin III => Fe-coproporphyrin III. Fe-coproporphyrin III + 2 H+ <=> Coproporphyrin III + Fe2+ (R11329, EC 4.99.1.9). Catalysed by protoporphyrin/coproporphyrin ferrochelatase: hemH.
- Uroporphyrinogen I => Coproporphyrinogen I. Uroporphyrinogen I <=> Coproporphyrinogen I + 4 CO2 (R04972, EC 4.1.1.37). Catalysed by uroporphyrinogen decarboxylase: hemE.
- Fe2+ => Fe3+. Oxygen + 4 Fe2+ + 4 H+ <=> 4 Fe3+ + 2 H2O (R00078, EC 1.16.3.1). Catalysed by bacterioferritin: brfA (NCTC10294_00731), bfr (NCTC10294_00732).
- Heme => Biliverdin-IX-delta + Fe2+. Heme + 3 Reduced acceptor + 3 Oxygen <=> Biliverdin-IX-delta + CO + Fe2+ + 3 Acceptor + 3 H2O (R11816, EC 1.14.99.58). Catalysed by heme oxygenase (biliverdin-IX-beta and delta-forming): NCTC10294_01133.
- Heme => Biliverdin-IX-beta + Fe2+. Heme + 3 Reduced acceptor + 3 Oxygen <=> Biliverdin-IX-beta + CO + Fe2+ + 3 Acceptor + 3 H2O (R11817, EC 1.14.99.58). Catalysed by heme oxygenase (biliverdin-IX-beta and delta-forming): NCTC10294_01133.

Modules complete in this genome:
- Heme biosynthesis, plants and bacteria, glutamate => heme (M00121)
